A KEGG organism pathway
Organism: Symphalangus syndactylus (siamang) (Eukaryotes > Animals > Mammals > Primates)
Derived from the reference map by orthology, which does not show that the pathway is active here.

Reaction sequence 1 (genes listed for only part of it)
(1) L-Histidine => Urocanate. L-Histidine <=> Urocanate + Ammonia (R01168, EC 4.3.1.3). Catalysed by histidine ammonia-lyase: HAL (129460631).
(2) Urocanate => 4-Imidazolone-5-propanoate. 4-Imidazolone-5-propanoate <=> Urocanate + H2O (R02914, EC 4.2.1.49). Catalysed by urocanate hydratase: UROC1 (129471507).
(3) 4-Imidazolone-5-propanoate => N-Formimino-L-glutamate. 4-Imidazolone-5-propanoate + H2O <=> N-Formimino-L-glutamate (R02288, EC 3.5.2.7). Catalysed by imidazolonepropionase: AMDHD1 (129460636).
(4) N-Formimino-L-glutamate => N-Formyl-L-glutamate. Reaction R02286. No gene is listed for this step.
(5) N-Formyl-L-glutamate => L-Glutamate. Reaction R00525. No gene is listed for this step.
  Alternative to steps 4-5: N-Formimino-L-glutamate <=> L-Glutamate. 5-Formiminotetrahydrofolate + L-Glutamate <=> Tetrahydrofolate + N-Formimino-L-glutamate (R02287, EC 2.1.2.5). Catalysed by glutamate formiminotransferase / formiminotetrahydrofolate cyclodeaminase: FTCD (129481849).

Further reactions
  N(pi)-Methyl-L-histidine => beta-Alanyl-N(pi)-methyl-L-histidine. ATP + N(pi)-Methyl-L-histidine + beta-Alanine <=> ADP + Orthophosphate + beta-Alanyl-N(pi)-methyl-L-histidine (R03286, EC 6.3.2.11). Catalysed by carnosine synthase: CARNS1 (129478259).
  beta-Alanyl-N(pi)-methyl-L-histidine => N(pi)-Methyl-L-histidine. beta-Alanyl-N(pi)-methyl-L-histidine + H2O <=> beta-Alanine + N(pi)-Methyl-L-histidine (R03288, EC 3.4.13.20). Catalysed by beta-Ala-His dipeptidase: CNDP1 (129491802).
  Imidazole-4-acetaldehyde => Imidazole-4-acetate. Imidazole-4-acetaldehyde + NAD+ + H2O <=> Imidazole-4-acetate + NADH + H+ (R04065, EC 1.2.1.3). Catalysed by aldehyde dehydrogenase (NAD+): ALDH2 (129460614), ALDH3A2 (129462227), ALDH1B1 (129490141); aldehyde dehydrogenase family 9 member A1: ALDH9A1 (134733979); aldehyde dehydrogenase family 7 member A1: ALDH7A1 (129493236).
  N-Formyl-L-aspartate => L-Aspartate. N-Formyl-L-aspartate + H2O <=> Formate + L-Aspartate (R00526, EC 3.5.1.15). Catalysed by aspartoacylase: ASPA (129469944).
  L-Histidine => Carnosine. ATP + L-Histidine + beta-Alanine <=> ADP + Orthophosphate + Carnosine (R01164, EC 6.3.2.11). Catalysed by carnosine synthase: CARNS1.
  Carnosine => L-Histidine. Carnosine + H2O <=> beta-Alanine + L-Histidine (R01166, EC 3.4.13.18, 3.4.13.20). Catalysed by beta-Ala-His dipeptidase: CNDP1; cytosolic nonspecific dipeptidase: CNDP2 (129491816).
  L-Histidine => Histamine. L-Histidine <=> Histamine + CO2 (R01167, EC 4.1.1.22). Catalysed by histidine decarboxylase: HDC (129482758).
  Histamine => Imidazole-4-acetaldehyde. Histamine + Oxygen + H2O <=> Imidazole-4-acetaldehyde + Ammonia + Hydrogen peroxide (R02150, EC 1.4.3.22). Catalysed by diamine oxidase: AOC1 (129485201).
  Histamine => N-Methylhistamine. S-Adenosyl-L-methionine + Histamine <=> S-Adenosyl-L-homocysteine + N-Methylhistamine (R02155, EC 2.1.1.8). Catalysed by histamine N-methyltransferase: HNMT (129472388).
  N-Methylhistamine => Methylimidazole acetaldehyde. N-Methylhistamine + H2O + Oxygen <=> Methylimidazole acetaldehyde + Ammonia + Hydrogen peroxide (R04674, EC 1.4.3.22, 1.4.3.4). Catalysed by monoamine oxidase: MAOA (129475850), MAOB (129476060); diamine oxidase: AOC1.
  Methylimidazole acetaldehyde => Methylimidazoleacetic acid. Methylimidazole acetaldehyde + NAD+ + H2O <=> Methylimidazoleacetic acid + NADH + H+ (R04996, EC 1.2.1.5). Catalysed by aldehyde dehydrogenase (NAD(P)+): ALDH3A1 (129462866), ALDH3B1 (129478663), ALDH3B2 (129478708).
  Carnosine => beta-Alanyl-N(pi)-methyl-L-histidine. S-Adenosyl-L-methionine + Carnosine <=> S-Adenosyl-L-homocysteine + beta-Alanyl-N(pi)-methyl-L-histidine (R02144, EC 2.1.1.22). Catalysed by carnosine N-methyltransferase: CARNMT1 (129479308).

This pathway is Histidine metabolism - Symphalangus syndactylus (siamang).
KEGG pathway ssyn00340
Class: Metabolism > Amino acid metabolism

Modules complete in this genome
  Histidine degradation, histidine => N-formiminoglutamate => glutamate (M00045)
